RNA biosynthesis > transcriptional regulation > transcription factor (E2F)
Chenopodium quinoa, MapMan bin assignment (MapMan store resource 546)

Identifier: 15.5.10
Parent bin: RNA biosynthesis > transcriptional regulation

Genes assigned to this bin (6):
- aur62001537-ra
- aur62001538-ra
- aur62008287-ra
- aur62020244-ra
- aur62020245-ra
- aur62031051-ra
